Transport, extracellular in Photobacterium phosphoreum (part 2 of 2)
Subsystem of Photobacterium_phosphoreum_S48_bc43_testmultiplegenomes (TheMEMOLab/SalmonMicrobialGenomeAtlas_SMGA), a genome-scale metabolic model of Photobacterium phosphoreum. It holds 126 reactions and 243 genes.

66. Melibiose transport in via symport, reversible (MELIBt2r)
   proton [extracellular space] + Melibiose [extracellular space] <=> proton [cytosol] + Melibiose [cytosol]
   Genes: Photobacterium_phosphoreum_S48_bc43__testmultiplegenomes.RAST.CDS.1991

67. D-methionine transport via ABC system (METDabc)
   ATP [cytosol] + Water [cytosol] + D-Methionine [extracellular space] => ADP [cytosol] + proton [cytosol] + D-Methionine [cytosol] + hydrogenphosphate [cytosol]
   Genes: Photobacterium_phosphoreum_S48_bc43__testmultiplegenomes.RAST.CDS.2872 and Photobacterium_phosphoreum_S48_bc43__testmultiplegenomes.RAST.CDS.2873

68. L-methionine S-oxide transport via ABC system (METSOX1abc)
   ATP [cytosol] + Water [cytosol] + L-Methionine Sulfoxide [extracellular space] => ADP [cytosol] + proton [cytosol] + L-Methionine Sulfoxide [cytosol] + hydrogenphosphate [cytosol]
   Genes: Photobacterium_phosphoreum_S48_bc43__testmultiplegenomes.RAST.CDS.2872 and Photobacterium_phosphoreum_S48_bc43__testmultiplegenomes.RAST.CDS.2873

69. L-methionine R-oxide transport via ABC system (METSOX2abc)
   ATP [cytosol] + Water [cytosol] + L-methionine-R-sulfoxide [extracellular space] => ADP [cytosol] + proton [cytosol] + L-methionine-R-sulfoxide [cytosol] + hydrogenphosphate [cytosol]
   Genes: Photobacterium_phosphoreum_S48_bc43__testmultiplegenomes.RAST.CDS.2873 and Photobacterium_phosphoreum_S48_bc43__testmultiplegenomes.RAST.CDS.2872

70. L-methionine transport via ABC system (METabc)
   ATP [cytosol] + Water [cytosol] + L-methionine [extracellular space] => ADP [cytosol] + proton [cytosol] + L-methionine [cytosol] + hydrogenphosphate [cytosol]
   Genes: (Photobacterium_phosphoreum_S48_bc43__testmultiplegenomes.RAST.CDS.2873 and Photobacterium_phosphoreum_S48_bc43__testmultiplegenomes.RAST.CDS.2872) or (Photobacterium_phosphoreum_S48_bc43__testmultiplegenomes.RAST.CDS.2871 or Photobacterium_phosphoreum_S48_bc43__testmultiplegenomes.RAST.CDS.2870 or Photobacterium_phosphoreum_S48_bc43__testmultiplegenomes.RAST.CDS.4753)

71. mannitol transport via PEP:Pyr PTS (MNLpts)
   D-Mannitol [extracellular space] + Phosphoenolpyruvate [cytosol] => D-Mannitol 1-phosphate [cytosol] + Pyruvate [cytosol]
   Genes: Photobacterium_phosphoreum_S48_bc43__testmultiplegenomes.RAST.CDS.975 or Photobacterium_phosphoreum_S48_bc43__testmultiplegenomes.RAST.CDS.3511 or Photobacterium_phosphoreum_S48_bc43__testmultiplegenomes.RAST.CDS.3510

72. manganese transport via ABC system (MNabc), EC 3.6.3.35
   ATP [cytosol] + Water [cytosol] + Mn2+ [extracellular space] => ADP [cytosol] + proton [cytosol] + Mn2+ [cytosol] + hydrogenphosphate [cytosol]
   Genes: Photobacterium_phosphoreum_S48_bc43__testmultiplegenomes.RAST.CDS.4385 and (Photobacterium_phosphoreum_S48_bc43__testmultiplegenomes.RAST.CDS.4387 or Photobacterium_phosphoreum_S48_bc43__testmultiplegenomes.RAST.CDS.4388) and Photobacterium_phosphoreum_S48_bc43__testmultiplegenomes.RAST.CDS.4389 and Photobacterium_phosphoreum_S48_bc43__testmultiplegenomes.RAST.CDS.4386

73. manganese transport in via proton symport (MNt2)
   proton [extracellular space] + Mn2+ [extracellular space] => proton [cytosol] + Mn2+ [cytosol]
   Genes: Photobacterium_phosphoreum_S48_bc43__testmultiplegenomes.RAST.CDS.4305

74. sodium transport out via proton antiport (NAt3)
   proton [extracellular space] + Sodium [cytosol] => proton [cytosol] + Sodium [extracellular space]
   Genes: Photobacterium_phosphoreum_S48_bc43__testmultiplegenomes.RAST.CDS.1807 or (Photobacterium_phosphoreum_S48_bc43__testmultiplegenomes.RAST.CDS.2834 or Photobacterium_phosphoreum_S48_bc43__testmultiplegenomes.RAST.CDS.2835) or Photobacterium_phosphoreum_S48_bc43__testmultiplegenomes.RAST.CDS.4564 or Photobacterium_phosphoreum_S48_bc43__testmultiplegenomes.RAST.CDS.4564 or Photobacterium_phosphoreum_S48_bc43__testmultiplegenomes.RAST.CDS.232 or (Photobacterium_phosphoreum_S48_bc43__testmultiplegenomes.RAST.CDS.1242 and Photobacterium_phosphoreum_S48_bc43__testmultiplegenomes.RAST.CDS.1728) or Photobacterium_phosphoreum_S48_bc43__testmultiplegenomes.RAST.CDS.1242 or (Photobacterium_phosphoreum_S48_bc43__testmultiplegenomes.RAST.CDS.193 or Photobacterium_phosphoreum_S48_bc43__testmultiplegenomes.RAST.CDS.194) or (Photobacterium_phosphoreum_S48_bc43__testmultiplegenomes.RAST.CDS.698 or Photobacterium_phosphoreum_S48_bc43__testmultiplegenomes.RAST.CDS.699) or Photobacterium_phosphoreum_S48_bc43__testmultiplegenomes.RAST.CDS.1073 or Photobacterium_phosphoreum_S48_bc43__testmultiplegenomes.RAST.CDS.1071 or Photobacterium_phosphoreum_S48_bc43__testmultiplegenomes.RAST.CDS.1074 or Photobacterium_phosphoreum_S48_bc43__testmultiplegenomes.RAST.CDS.1072 or Photobacterium_phosphoreum_S48_bc43__testmultiplegenomes.RAST.CDS.4855 or (Photobacterium_phosphoreum_S48_bc43__testmultiplegenomes.RAST.CDS.3159 or Photobacterium_phosphoreum_S48_bc43__testmultiplegenomes.RAST.CDS.3160) or (Photobacterium_phosphoreum_S48_bc43__testmultiplegenomes.RAST.CDS.3429 or Photobacterium_phosphoreum_S48_bc43__testmultiplegenomes.RAST.CDS.3430)

75. Transport of Ammonium ion (NH4tb)
   Ammonium [extracellular space] <=> Ammonium [cytosol]

76. NADH:flavorubredoxin oxidoreductase, reversible (NHFRBOr)
   proton + Nicotinamide adenine dinucleotide - reduced + 2 Nitric oxide <=> Water + Nitrous oxide + Nicotinamide adenine dinucleotide  (cytosol)
   Genes: Photobacterium_phosphoreum_S48_bc43__testmultiplegenomes.RAST.CDS.3498

77. nickel transport via ABC system (NIabc), EC 3.6.3.24
   ATP [cytosol] + Water [cytosol] + nickel [extracellular space] => ADP [cytosol] + proton [cytosol] + nickel [cytosol] + hydrogenphosphate [cytosol]
   Genes: Photobacterium_phosphoreum_S48_bc43__testmultiplegenomes.RAST.CDS.3492 or (Photobacterium_phosphoreum_S48_bc43__testmultiplegenomes.RAST.CDS.108 or Photobacterium_phosphoreum_S48_bc43__testmultiplegenomes.RAST.CDS.109)

78. NMN permease (NMNP)
   NMN [extracellular space] => NMN [cytosol]
   Genes: Photobacterium_phosphoreum_S48_bc43__testmultiplegenomes.RAST.CDS.3983

79. O2 transport in via diffusion (O2t5i)
   O2 [extracellular space] => O2 [cytosol]

80. Octadecanoate transport via proton symport (OCDCAt2)
   proton [extracellular space] + octadecanoate (n-C18:0) [extracellular space] => proton [cytosol] + octadecanoate (n-C18:0) [cytosol]
   Genes: Photobacterium_phosphoreum_S48_bc43__testmultiplegenomes.RAST.CDS.2515 or Photobacterium_phosphoreum_S48_bc43__testmultiplegenomes.RAST.CDS.1083 or Photobacterium_phosphoreum_S48_bc43__testmultiplegenomes.RAST.CDS.1084 or Photobacterium_phosphoreum_S48_bc43__testmultiplegenomes.RAST.CDS.2081 or Photobacterium_phosphoreum_S48_bc43__testmultiplegenomes.RAST.CDS.2082

81. Lead (Pb+2) ABC transporter (PBt)
   ATP [cytosol] + Water [cytosol] + Lead [cytosol] => ADP [cytosol] + proton [cytosol] + Lead [extracellular space] + hydrogenphosphate [cytosol]
   Genes: Photobacterium_phosphoreum_S48_bc43__testmultiplegenomes.RAST.CDS.2381 or Photobacterium_phosphoreum_S48_bc43__testmultiplegenomes.RAST.CDS.2780 or Photobacterium_phosphoreum_S48_bc43__testmultiplegenomes.RAST.CDS.2779

82. L-phenylalanine reversible transport via proton symport (PHEt2r)
   proton [extracellular space] + L-phenylalanine [extracellular space] <=> proton [cytosol] + L-phenylalanine [cytosol]

83. phosphate transport via ABC system (PIabc), EC 3.6.3.27
   ATP [cytosol] + Water [cytosol] + hydrogenphosphate [extracellular space] => ADP [cytosol] + proton [cytosol] + 2 hydrogenphosphate [cytosol]
   Genes: (Photobacterium_phosphoreum_S48_bc43__testmultiplegenomes.RAST.CDS.833 or Photobacterium_phosphoreum_S48_bc43__testmultiplegenomes.RAST.CDS.2280 or Photobacterium_phosphoreum_S48_bc43__testmultiplegenomes.RAST.CDS.4358) or (Photobacterium_phosphoreum_S48_bc43__testmultiplegenomes.RAST.CDS.840 or Photobacterium_phosphoreum_S48_bc43__testmultiplegenomes.RAST.CDS.2283 or Photobacterium_phosphoreum_S48_bc43__testmultiplegenomes.RAST.CDS.2282 or Photobacterium_phosphoreum_S48_bc43__testmultiplegenomes.RAST.CDS.2281) or (Photobacterium_phosphoreum_S48_bc43__testmultiplegenomes.RAST.CDS.844 or Photobacterium_phosphoreum_S48_bc43__testmultiplegenomes.RAST.CDS.2285) or (Photobacterium_phosphoreum_S48_bc43__testmultiplegenomes.RAST.CDS.2284 or Photobacterium_phosphoreum_S48_bc43__testmultiplegenomes.RAST.CDS.841 or Photobacterium_phosphoreum_S48_bc43__testmultiplegenomes.RAST.CDS.843 or Photobacterium_phosphoreum_S48_bc43__testmultiplegenomes.RAST.CDS.842)

84. PIt6b irreversible (PIt6bi)
   proton [extracellular space] + hydrogenphosphate [extracellular space] => proton [cytosol] + hydrogenphosphate [cytosol]
   Genes: Photobacterium_phosphoreum_S48_bc43__testmultiplegenomes.RAST.CDS.565 or Photobacterium_phosphoreum_S48_bc43__testmultiplegenomes.RAST.CDS.564

85. PIt7ir
   3 Sodium [extracellular space] + hydrogenphosphate [extracellular space] => 3 Sodium [cytosol] + hydrogenphosphate [cytosol]
   Genes: Photobacterium_phosphoreum_S48_bc43__testmultiplegenomes.RAST.CDS.696 or Photobacterium_phosphoreum_S48_bc43__testmultiplegenomes.RAST.CDS.697

86. Diphosphate export via proton symport (PPIt2e)
   proton [cytosol] + Diphosphate [cytosol] => proton [extracellular space] + Diphosphate [extracellular space]
   Genes: Photobacterium_phosphoreum_S48_bc43__testmultiplegenomes.RAST.CDS.565 or Photobacterium_phosphoreum_S48_bc43__testmultiplegenomes.RAST.CDS.564

87. 3-phenylpropionate transport via proton symport, reversible (PPPNt2r)
   proton [extracellular space] + Phenylpropanoate [extracellular space] <=> proton [cytosol] + Phenylpropanoate [cytosol]
   Genes: Photobacterium_phosphoreum_S48_bc43__testmultiplegenomes.RAST.CDS.390 or Photobacterium_phosphoreum_S48_bc43__testmultiplegenomes.RAST.CDS.2138

88. L-proline transport via ABC system (PROabc)
   ATP [cytosol] + Water [cytosol] + L-proline [extracellular space] => ADP [cytosol] + proton [cytosol] + hydrogenphosphate [cytosol] + L-proline [cytosol]
   Genes: Photobacterium_phosphoreum_S48_bc43__testmultiplegenomes.RAST.CDS.3803 or Photobacterium_phosphoreum_S48_bc43__testmultiplegenomes.RAST.CDS.3802 or Photobacterium_phosphoreum_S48_bc43__testmultiplegenomes.RAST.CDS.3801

89. Na+/Proline-L Symporter (PROt4)
   Sodium [extracellular space] + L-proline [extracellular space] => Sodium [cytosol] + L-proline [cytosol]
   Genes: Photobacterium_phosphoreum_S48_bc43__testmultiplegenomes.RAST.CDS.4797 or Photobacterium_phosphoreum_S48_bc43__testmultiplegenomes.RAST.CDS.3556 or Photobacterium_phosphoreum_S48_bc43__testmultiplegenomes.RAST.CDS.3555

90. Putrescine-ABC transport (PTRCabc), EC 3.6.3.31
   ATP [cytosol] + Water [cytosol] + Putrescine [extracellular space] => ADP [cytosol] + proton [cytosol] + hydrogenphosphate [cytosol] + Putrescine [cytosol]
   Genes: Photobacterium_phosphoreum_S48_bc43__testmultiplegenomes.RAST.CDS.1829 or (Photobacterium_phosphoreum_S48_bc43__testmultiplegenomes.RAST.CDS.1828 or Photobacterium_phosphoreum_S48_bc43__testmultiplegenomes.RAST.CDS.3644 or Photobacterium_phosphoreum_S48_bc43__testmultiplegenomes.RAST.CDS.4665) or Photobacterium_phosphoreum_S48_bc43__testmultiplegenomes.RAST.CDS.1831 or Photobacterium_phosphoreum_S48_bc43__testmultiplegenomes.RAST.CDS.1830

91. putrescine transport in via proton symport (PTRCt2)
   proton [extracellular space] + Putrescine [extracellular space] => proton [cytosol] + Putrescine [cytosol]
   Genes: Photobacterium_phosphoreum_S48_bc43__testmultiplegenomes.RAST.CDS.70 or Photobacterium_phosphoreum_S48_bc43__testmultiplegenomes.RAST.CDS.64 or Photobacterium_phosphoreum_S48_bc43__testmultiplegenomes.RAST.CDS.67 or Photobacterium_phosphoreum_S48_bc43__testmultiplegenomes.RAST.CDS.1352 or Photobacterium_phosphoreum_S48_bc43__testmultiplegenomes.RAST.CDS.71 or Photobacterium_phosphoreum_S48_bc43__testmultiplegenomes.RAST.CDS.72 or Photobacterium_phosphoreum_S48_bc43__testmultiplegenomes.RAST.CDS.1353

92. riboflavin transport in via proton symport reversible (RIBFLVt2r)
   proton [extracellular space] + Riboflavin [extracellular space] <=> proton [cytosol] + Riboflavin [cytosol]

93. D-ribose transport via ABC system (RIBabc), EC 3.6.3.17
   ATP [cytosol] + Water [cytosol] + D-ribose [extracellular space] => ADP [cytosol] + proton [cytosol] + hydrogenphosphate [cytosol] + D-ribose [cytosol]
   Genes: Photobacterium_phosphoreum_S48_bc43__testmultiplegenomes.RAST.CDS.3615

94. salicin transport via PEP:Pyr PTS (SALCpts)
   Phosphoenolpyruvate [cytosol] + Salicin [extracellular space] => Pyruvate [cytosol] + Salicin 6-phosphate [cytosol]
   Genes: Photobacterium_phosphoreum_S48_bc43__testmultiplegenomes.RAST.CDS.3510 or Photobacterium_phosphoreum_S48_bc43__testmultiplegenomes.RAST.CDS.975 or Photobacterium_phosphoreum_S48_bc43__testmultiplegenomes.RAST.CDS.3511

95. D sorbitol transport via PEPPyr PTS (SBTpts)
   Phosphoenolpyruvate [cytosol] + D-glucitol [extracellular space] => Pyruvate [cytosol] + D-Sorbitol 6-phosphate [cytosol]
   Genes: Photobacterium_phosphoreum_S48_bc43__testmultiplegenomes.RAST.CDS.3511 or Photobacterium_phosphoreum_S48_bc43__testmultiplegenomes.RAST.CDS.975 or Photobacterium_phosphoreum_S48_bc43__testmultiplegenomes.RAST.CDS.3510

96. L-serine reversible transport via proton symport (SERt2r)
   proton [extracellular space] + L-serine [extracellular space] <=> proton [cytosol] + L-serine [cytosol]
   Genes: Photobacterium_phosphoreum_S48_bc43__testmultiplegenomes.RAST.CDS.1128 or Photobacterium_phosphoreum_S48_bc43__testmultiplegenomes.RAST.CDS.2632 or Photobacterium_phosphoreum_S48_bc43__testmultiplegenomes.RAST.CDS.2791 or Photobacterium_phosphoreum_S48_bc43__testmultiplegenomes.RAST.CDS.2633 or Photobacterium_phosphoreum_S48_bc43__testmultiplegenomes.RAST.CDS.1420 or Photobacterium_phosphoreum_S48_bc43__testmultiplegenomes.RAST.CDS.2790 or Photobacterium_phosphoreum_S48_bc43__testmultiplegenomes.RAST.CDS.1637 or Photobacterium_phosphoreum_S48_bc43__testmultiplegenomes.RAST.CDS.1638 or Photobacterium_phosphoreum_S48_bc43__testmultiplegenomes.RAST.CDS.1129

97. Siroheme transport via ABC system (SHEMEabc)
   ATP [cytosol] + Water [cytosol] + Siroheme [extracellular space] => ADP [cytosol] + proton [cytosol] + hydrogenphosphate [cytosol] + Siroheme [cytosol]

98. sulfate transport in via proton symport (SO4t2)
   proton [extracellular space] + sulfate [extracellular space] <=> proton [cytosol] + sulfate [cytosol]
   Genes: Photobacterium_phosphoreum_S48_bc43__testmultiplegenomes.RAST.CDS.2431 or Photobacterium_phosphoreum_S48_bc43__testmultiplegenomes.RAST.CDS.2432 or Photobacterium_phosphoreum_S48_bc43__testmultiplegenomes.RAST.CDS.1124 or Photobacterium_phosphoreum_S48_bc43__testmultiplegenomes.RAST.CDS.2855

99. spermidine transport via ABC system (SPMDabc), EC 3.6.3.31
   ATP [cytosol] + Water [cytosol] + Spermidine [extracellular space] => ADP [cytosol] + proton [cytosol] + hydrogenphosphate [cytosol] + Spermidine [cytosol]
   Genes: Photobacterium_phosphoreum_S48_bc43__testmultiplegenomes.RAST.CDS.1829 or (Photobacterium_phosphoreum_S48_bc43__testmultiplegenomes.RAST.CDS.4665 or Photobacterium_phosphoreum_S48_bc43__testmultiplegenomes.RAST.CDS.1828 or Photobacterium_phosphoreum_S48_bc43__testmultiplegenomes.RAST.CDS.3644) or Photobacterium_phosphoreum_S48_bc43__testmultiplegenomes.RAST.CDS.1831 or Photobacterium_phosphoreum_S48_bc43__testmultiplegenomes.RAST.CDS.1830

100. Succintate transport via proton symport (3 H) (SUCCt2_3)
   3 proton [extracellular space] + Succinate [extracellular space] => 3 proton [cytosol] + Succinate [cytosol]
   Genes: Photobacterium_phosphoreum_S48_bc43__testmultiplegenomes.RAST.CDS.2435 or (Photobacterium_phosphoreum_S48_bc43__testmultiplegenomes.RAST.CDS.394 or Photobacterium_phosphoreum_S48_bc43__testmultiplegenomes.RAST.CDS.395)

101. succinate transport via proton symport (SUCCt2r)
   proton [extracellular space] + Succinate [extracellular space] <=> proton [cytosol] + Succinate [cytosol]

102. sucrose transport via PEP:Pyr PTS (SUCpts)
   Phosphoenolpyruvate [cytosol] + Sucrose [extracellular space] => Pyruvate [cytosol] + Sucrose 6-phosphate [cytosol]
   Genes: Photobacterium_phosphoreum_S48_bc43__testmultiplegenomes.RAST.CDS.975 or Photobacterium_phosphoreum_S48_bc43__testmultiplegenomes.RAST.CDS.3511 or Photobacterium_phosphoreum_S48_bc43__testmultiplegenomes.RAST.CDS.3510

103. sulfate transport via ABC system (SULabc), EC 3.6.3.25
   ATP [cytosol] + Water [cytosol] + sulfate [extracellular space] => ADP [cytosol] + proton [cytosol] + hydrogenphosphate [cytosol] + sulfate [cytosol]
   Genes: Photobacterium_phosphoreum_S48_bc43__testmultiplegenomes.RAST.CDS.979

104. thiamine transport via ABC system (THMabc)
   ATP [cytosol] + Water [cytosol] + Thiamin [extracellular space] => ADP [cytosol] + proton [cytosol] + hydrogenphosphate [cytosol] + Thiamin [cytosol]
   Genes: Photobacterium_phosphoreum_S48_bc43__testmultiplegenomes.RAST.CDS.528 and (Photobacterium_phosphoreum_S48_bc43__testmultiplegenomes.RAST.CDS.529 or Photobacterium_phosphoreum_S48_bc43__testmultiplegenomes.RAST.CDS.530) and Photobacterium_phosphoreum_S48_bc43__testmultiplegenomes.RAST.CDS.526

105. trehalose transport via PEP:Pyr PTS (TREpts), EC 2.7.1.69
   Phosphoenolpyruvate [cytosol] + Trehalose [extracellular space] => Pyruvate [cytosol] + alpha,alpha-Trehalose 6-phosphate [cytosol]
   Genes: Photobacterium_phosphoreum_S48_bc43__testmultiplegenomes.RAST.CDS.3510 or Photobacterium_phosphoreum_S48_bc43__testmultiplegenomes.RAST.CDS.975 or Photobacterium_phosphoreum_S48_bc43__testmultiplegenomes.RAST.CDS.3511

106. L-tryptophan reversible transport via proton symport (TRPt2r)
   proton [extracellular space] + L-tryptophan [extracellular space] <=> proton [cytosol] + L-tryptophan [cytosol]
   Genes: Photobacterium_phosphoreum_S48_bc43__testmultiplegenomes.RAST.CDS.2878

107. Tetradecanoate transport via proton symport (TTDCAt2)
   proton [extracellular space] + tetradecanoate (n-C14:0) [extracellular space] => proton [cytosol] + tetradecanoate (n-C14:0) [cytosol]
   Genes: Photobacterium_phosphoreum_S48_bc43__testmultiplegenomes.RAST.CDS.2081 or Photobacterium_phosphoreum_S48_bc43__testmultiplegenomes.RAST.CDS.1084 or Photobacterium_phosphoreum_S48_bc43__testmultiplegenomes.RAST.CDS.2515 or Photobacterium_phosphoreum_S48_bc43__testmultiplegenomes.RAST.CDS.1083 or Photobacterium_phosphoreum_S48_bc43__testmultiplegenomes.RAST.CDS.2082

108. L-tyrosine reversible transport via proton symport (TYRt2r)
   proton [extracellular space] + L-tyrosine [extracellular space] <=> proton [cytosol] + L-tyrosine [cytosol]
   Genes: Photobacterium_phosphoreum_S48_bc43__testmultiplegenomes.RAST.CDS.2273 or Photobacterium_phosphoreum_S48_bc43__testmultiplegenomes.RAST.CDS.4011 or Photobacterium_phosphoreum_S48_bc43__testmultiplegenomes.RAST.CDS.4012 or Photobacterium_phosphoreum_S48_bc43__testmultiplegenomes.RAST.CDS.2274 or Photobacterium_phosphoreum_S48_bc43__testmultiplegenomes.RAST.CDS.1348 or Photobacterium_phosphoreum_S48_bc43__testmultiplegenomes.RAST.CDS.1347

109. uracil transport in via proton symport (URAt2)
   proton [extracellular space] + uracil [extracellular space] => proton [cytosol] + uracil [cytosol]
   Genes: Photobacterium_phosphoreum_S48_bc43__testmultiplegenomes.RAST.CDS.2846 or Photobacterium_phosphoreum_S48_bc43__testmultiplegenomes.RAST.CDS.2846

110. L-valine reversible transport via proton symport (VALt2r)
   proton [extracellular space] + L-valine [extracellular space] <=> proton [cytosol] + L-valine [cytosol]
   Genes: Photobacterium_phosphoreum_S48_bc43__testmultiplegenomes.RAST.CDS.363

111. xanthine transport in via proton symport (XANt2)
   proton [extracellular space] + Xanthine [extracellular space] => proton [cytosol] + Xanthine [cytosol]
   Genes: (Photobacterium_phosphoreum_S48_bc43__testmultiplegenomes.RAST.CDS.3 or Photobacterium_phosphoreum_S48_bc43__testmultiplegenomes.RAST.CDS.3490 or Photobacterium_phosphoreum_S48_bc43__testmultiplegenomes.RAST.CDS.4) or (Photobacterium_phosphoreum_S48_bc43__testmultiplegenomes.RAST.CDS.3 or Photobacterium_phosphoreum_S48_bc43__testmultiplegenomes.RAST.CDS.4)

112. D-Xylose Reversible Transport (XYLt)
   aldehydo-D-xylose [extracellular space] <=> aldehydo-D-xylose [cytosol]
   Genes: Photobacterium_phosphoreum_S48_bc43__testmultiplegenomes.RAST.CDS.4638

113. zinc transport via ABC system (ZNabc), EC 3.6.3.5
   ATP [cytosol] + Water [cytosol] + Zinc [extracellular space] => ADP [cytosol] + proton [cytosol] + hydrogenphosphate [cytosol] + Zinc [cytosol]
   Genes: (Photobacterium_phosphoreum_S48_bc43__testmultiplegenomes.RAST.CDS.1216 or Photobacterium_phosphoreum_S48_bc43__testmultiplegenomes.RAST.CDS.4688) or (Photobacterium_phosphoreum_S48_bc43__testmultiplegenomes.RAST.CDS.4689 or Photobacterium_phosphoreum_S48_bc43__testmultiplegenomes.RAST.CDS.4690 or Photobacterium_phosphoreum_S48_bc43__testmultiplegenomes.RAST.CDS.1214) or (Photobacterium_phosphoreum_S48_bc43__testmultiplegenomes.RAST.CDS.4824 and (Photobacterium_phosphoreum_S48_bc43__testmultiplegenomes.RAST.CDS.1215 or Photobacterium_phosphoreum_S48_bc43__testmultiplegenomes.RAST.CDS.4691))

114. Active Transport (r0974)
   Sodium [extracellular space] + (R)-Pantothenate [extracellular space] <=> Sodium [cytosol] + (R)-Pantothenate [cytosol]
   Genes: Photobacterium_phosphoreum_S48_bc43__testmultiplegenomes.RAST.CDS.381 or Photobacterium_phosphoreum_S48_bc43__testmultiplegenomes.RAST.CDS.3516

115. Major Facilitator (Mfs) Tcdb:2.A.18.6.3 (r1144)
   L-glutamate [extracellular space] + Sodium [extracellular space] => L-glutamate [cytosol] + Sodium [cytosol]
   Genes: Photobacterium_phosphoreum_S48_bc43__testmultiplegenomes.RAST.CDS.2447 or Photobacterium_phosphoreum_S48_bc43__testmultiplegenomes.RAST.CDS.2250 or Photobacterium_phosphoreum_S48_bc43__testmultiplegenomes.RAST.CDS.1326 or Photobacterium_phosphoreum_S48_bc43__testmultiplegenomes.RAST.CDS.2170 or Photobacterium_phosphoreum_S48_bc43__testmultiplegenomes.RAST.CDS.2249

116. Lysine/Cadaverine antiporter (CADVt)
   1,5-Diaminopentane [cytosol] + proton [extracellular space] + L-lysine [extracellular space] <=> 1,5-Diaminopentane [extracellular space] + proton [cytosol] + L-lysine [cytosol]
   Genes: Photobacterium_phosphoreum_S48_bc43__testmultiplegenomes.RAST.CDS.613

117. L-lysine transport out via proton antiport reversible (LYSt3r)
   proton [extracellular space] + L-lysine [cytosol] <=> proton [cytosol] + L-lysine [extracellular space]
   Genes: Photobacterium_phosphoreum_S48_bc43__testmultiplegenomes.RAST.CDS.2785

118. Copper transport via ABC system (Cuabc), EC 3.6.3.4
   ATP [cytosol] + Cu2+ [extracellular space] + Water [cytosol] => ADP [cytosol] + Cu2+ [cytosol] + proton [cytosol] + hydrogenphosphate [cytosol]
   Genes: Photobacterium_phosphoreum_S48_bc43__testmultiplegenomes.RAST.CDS.2779 or Photobacterium_phosphoreum_S48_bc43__testmultiplegenomes.RAST.CDS.1845 or Photobacterium_phosphoreum_S48_bc43__testmultiplegenomes.RAST.CDS.2780 or Photobacterium_phosphoreum_S48_bc43__testmultiplegenomes.RAST.CDS.2381

119. Copper export via ATPase (Cut1), EC 3.6.3, 3.6.3.4
   ATP [cytosol] + Cu2+ [cytosol] + Water [cytosol] => ADP [cytosol] + Cu2+ [extracellular space] + proton [cytosol] + hydrogenphosphate [cytosol]
   Genes: Photobacterium_phosphoreum_S48_bc43__testmultiplegenomes.RAST.CDS.2780 or Photobacterium_phosphoreum_S48_bc43__testmultiplegenomes.RAST.CDS.1845 or Photobacterium_phosphoreum_S48_bc43__testmultiplegenomes.RAST.CDS.2381 or Photobacterium_phosphoreum_S48_bc43__testmultiplegenomes.RAST.CDS.2779

120. formate transport in via proton symport (FORt2r)
   Formate [extracellular space] + proton [extracellular space] <=> Formate [cytosol] + proton [cytosol]
   Genes: Photobacterium_phosphoreum_S48_bc43__testmultiplegenomes.RAST.CDS.2738 or Photobacterium_phosphoreum_S48_bc43__testmultiplegenomes.RAST.CDS.2737

121. OxalateFormate antiporter (OXFOt4)
   Formate [cytosol] + oxalate(2-) [extracellular space] <=> Formate [extracellular space] + oxalate(2-) [cytosol]
   Genes: Photobacterium_phosphoreum_S48_bc43__testmultiplegenomes.RAST.CDS.2171 or Photobacterium_phosphoreum_S48_bc43__testmultiplegenomes.RAST.CDS.2172

122. potassium transport via uniport reversible (facilitated diffusion) (Kt1r)
   potassium [extracellular space] <=> potassium [cytosol]

123. potassium proton antiporter irreversible (Kt3)
   proton [extracellular space] + potassium [cytosol] => proton [cytosol] + potassium [extracellular space]
   Genes: Photobacterium_phosphoreum_S48_bc43__testmultiplegenomes.RAST.CDS.3302 or Photobacterium_phosphoreum_S48_bc43__testmultiplegenomes.RAST.CDS.3301

124. potassium irreversible transport  via proton symport (Kt2)
   proton [extracellular space] + potassium [extracellular space] => proton [cytosol] + potassium [cytosol]
   Genes: (Photobacterium_phosphoreum_S48_bc43__testmultiplegenomes.RAST.CDS.213 or Photobacterium_phosphoreum_S48_bc43__testmultiplegenomes.RAST.CDS.214) or Photobacterium_phosphoreum_S48_bc43__testmultiplegenomes.RAST.CDS.3606 or (Photobacterium_phosphoreum_S48_bc43__testmultiplegenomes.RAST.CDS.211 or Photobacterium_phosphoreum_S48_bc43__testmultiplegenomes.RAST.CDS.133 or Photobacterium_phosphoreum_S48_bc43__testmultiplegenomes.RAST.CDS.212)

125. magnesium transport via ABC system (MG2abc), EC 3.6.3.2
   ATP [cytosol] + Water [cytosol] + magnesium [extracellular space] => ADP [cytosol] + proton [cytosol] + magnesium [cytosol] + hydrogenphosphate [cytosol]

126. magnesium transport in/out via permease (no H+) (MGt5)
   magnesium [cytosol] <=> magnesium [extracellular space]
   Genes: Photobacterium_phosphoreum_S48_bc43__testmultiplegenomes.RAST.CDS.4647 or Photobacterium_phosphoreum_S48_bc43__testmultiplegenomes.RAST.CDS.1775